L-serine biosynthesis in Thalassococcus halodurans

Class: Amino-acid biosynthesis. Proteins placed by automatic annotation (unreviewed entries).

Sub-pathway: L-serine from 3-phospho-D-glycerate
Step 1 of 3: phosphoglycerate dehydrogenase (EC 1.1.1.95). Genes: SAMN04488045_2231 (A0A1H5YSV8)
  (2R)-3-phosphoglycerate + NAD(+) = 3-phosphooxypyruvate + NADH + H(+) [RHEA:12641]
Step 2 of 3: phosphoserine transaminase (EC 2.6.1.52). Genes: SAMN04488045_2232 (A0A1H5YT74)
  O-phospho-L-serine + 2-oxoglutarate = 3-phosphooxypyruvate + L-glutamate [RHEA:14329]
Step 3 of 3: phosphoserine phosphatase (EC 3.1.3.3). Genes: SAMN04488045_2234 (A0A1H5YS10)
  O-phospho-L-serine + H2O = L-serine + phosphate [RHEA:21208]
  O-phospho-D-serine + H2O = D-serine + phosphate [RHEA:24873]
